MapMan bin: Protein homeostasis > ubiquitin-proteasome system > membrane-associated protein degradation > ER-associated protein degradation (ERAD) > substrate processing > deubiquinating protease (OTU1)
Species: Eragrostis curvula
Database: MapMan bin assignment (PLAZA 5.0)
Identifier: 19.2.4.2.3.3
Parent bin: Protein homeostasis > ubiquitin-proteasome system > membrane-associated protein degradation > ER-associated protein degradation (ERAD) > substrate processing

Genes assigned to this bin (2):
- EJB05_48004
- EJB05_47990
